Carnitine metabolism in Trabulsiella odontotermitis

Class: Amine and polyamine metabolism. Proteins placed by automatic annotation (unreviewed entries).

Member: crotonobetainyl-CoA hydratase (EC 4.2.1.149). Genes: caiD (GM31_15295, A0A0L0GZ54)
  (R)-carnitinyl-CoA = crotonobetainyl-CoA + H2O [RHEA:28338]
Member: L-carnitine CoA-transferase (EC 2.8.3.21). Genes: caiB (GM31_15305, A0A0L0GZP2)
  4-(trimethylamino)butanoyl-CoA + (R)-carnitine = (R)-carnitinyl-CoA + 4-(trimethylamino)butanoate [RHEA:28418]
  crotonobetainyl-CoA + (R)-carnitine = crotonobetaine + (R)-carnitinyl-CoA [RHEA:28526]
Member. Genes: caiT (GM31_15315, A0A0L0GZU8)
  4-(trimethylamino)butanoate(in) + (R)-carnitine(out) = 4-(trimethylamino)butanoate(out) + (R)-carnitine(in) [RHEA:29427]
Member: crotonobetainyl-CoA reductase (EC 1.3.8.13). Genes: caiA (GM31_15310, A0A0L0GYE8)
  4-(trimethylamino)butanoyl-CoA + oxidized [electron-transfer flavoprotein] + H(+) = crotonobetainyl-CoA + reduced [electron-transfer flavoprotein] [RHEA:51584]
Other members. Genes: fixA (GM31_15320, A0A0L0GZ57), fixB (GM31_15325, A0A0L0H0H0)
